Pathway: Sphingolipid signaling pathway - Macaca mulatta (rhesus monkey)
KEGG pathway mcc04071
Organism: Macaca mulatta (rhesus monkey) (Eukaryotes > Animals > Mammals > Primates)
Derived from the reference map by orthology, which does not show that the pathway is active here.
Class: Environmental Information Processing > Signal transduction

Sphingomyelin (SM) and its metabolic products are now known to have second messenger functions in a variety of cellular signaling pathways. Particularly, the sphingolipid metabolites, ceramide (Cer) and sphingosine-1-phosphate (S1P), have emerged as a new class of potent bioactive molecules. Ceramide can be generated de novo or by hydrolysis of membrane sphingomyelin by sphingomyelinase (SMase). Ceramide is subsequently metabolized by ceramidase to generate sphingosine (Sph) which in turn produces S1P through phosphorylation by sphingosine kinases 1 and 2 (SphK1, 2). Both ceramide and S1P regulate cellular responses to stress, with generally opposing effects. S1P functions as a growth and survival factor, acting as a ligand for a family of G protein-coupled receptors, whereas ceramide activates intrinsic and extrinsic apoptotic pathways through receptor-independent mechanisms.

Interactions and regulation (reference wiring, genes placed by orthology):
  TNF activates TNFRSF1A.
  TNFRSF1A activates NSMAF and TRADD.
  TRADD activates TRAF2.
  TRAF2 indirectly activates SPHK1/SPHK2.
  NSMAF activates SMPD2.
  Peroxynitrite indirectly activates SMPD1.
  Adenosine activates ADORA1 group (ADORA1, ADORA3, BDKRB2, OPRD1).
  ADORA1 group activates GNAI3/GNAI2/GNAI1.
  GNAI3/GNAI2/GNAI1 activates PLCB2 group (PLCB2, PLCB3, PLCB1, PLCB4).
  PLCB2 group indirectly activates PRKCE.
  PRKCE activates SPHK1/SPHK2.
  FCER1A/MS4A2/FCER1G binds FYN.
  FYN activates GAB2.
  GAB2 activates PIK3CA group (PIK3CA, PIK3CD, PIK3CB, PIK3R1, PIK3R3, PIK3R2).
  PIK3CA group activates Phosphatidylinositol-3,4,5-trisphosphate.
  Phosphatidylinositol-3,4,5-trisphosphate activates PLD1/PLD2.
  PLD1/PLD2 activates SPHK1/SPHK2.
  N-Acylsphingosine activates CTSD, MAP3K5, PRKCZ and PPP2CB group (PPP2CB, PPP2CA, PPP2R1B, PPP2R1A, PPP2R2D, PPP2R2B, PPP2R2C, PPP2R2A, PPP2R3B, PPP2R3C, PPP2R3A, PPP2R5D, PPP2R5E, PPP2R5A, PPP2R5C, PPP2R5B, 709587 [PPP2R3]).
  MAP3K5 activates MAPK10/MAPK8/MAPK9 and MAPK12 group (MAPK12, MAPK11, MAPK14, MAPK13).
  MAPK12 group indirectly activates BAX.
  MAPK12 group inhibits AKT1/AKT2/AKT3.
  AKT1/AKT2/AKT3 activates BCL2.
  BCL2 binds TP53.
  MAPK10/MAPK8/MAPK9 indirectly activates BAX.
  CTSD indirectly activates BID.
  BID activates BAX.
  PRKCZ inhibits AKT1/AKT2/AKT3.
  PPP2CB group inhibits AKT1/AKT2/AKT3 and BCL2 by dephosphorylation.
  KNG1 activates ADORA1 group.
  MAPK1/MAPK3 activates SPHK1/SPHK2.
  Sphingosine 1-phosphate activates S1PR1, S1PR2, S1PR3, S1PR4 and S1PR5.
  S1PR2 activates GNAI3/GNAI2/GNAI1, GNAQ and GNA12/GNA13.
  GNAI3/GNAI2/GNAI1 activates HRAS/KRAS/NRAS and PIK3CA group.
  HRAS/KRAS/NRAS activates RAF1.
  RAF1 activates MAP2K1/MAP2K2 by phosphorylation.
  MAP2K1/MAP2K2 activates MAPK1/MAPK3 by phosphorylation.
  PIK3CA group activates RAC1 group (RAC1, RAC2, RAC3, 695596 [RAC1]).
  Phosphatidylinositol-3,4,5-trisphosphate activates PDPK1.
  PDPK1 activates AKT1/AKT2/AKT3.
  AKT1/AKT2/AKT3 activates NOS3 by phosphorylation.
  NOS3 activates Nitric oxide.
  PLCB2 group activates D-myo-Inositol 1,4,5-trisphosphate and Diacylglycerol.
  Diacylglycerol activates PRKCA/PRKCB/PRKCG.
  GNAQ activates PLCB2 group.
  GNA12/GNA13 activates RHOA.
  RHOA activates ROCK1/ROCK2.
  ROCK1/ROCK2 activates PTEN and NFKB1/RELA.
  S1PR1 activates GNAI3/GNAI2/GNAI1.
  S1PR5 activates GNAI3/GNAI2/GNAI1 and GNA12/GNA13.
  S1PR3 activates GNAI3/GNAI2/GNAI1, GNAQ and GNA12/GNA13.
  S1PR4 activates GNAI3/GNAI2/GNAI1 and GNA12/GNA13.

Genes:
  SPTLC3 (693775): serine palmitoyltransferase 3 isoform X2 [K00654; EC 2.3.1.50]
  SPTLC1 (705324): serine palmitoyltransferase 1 isoform X1 [K00654; EC 2.3.1.50]
  SPTLC2 (707625): serine palmitoyltransferase 2 [K00654; EC 2.3.1.50]
  PIK3CA (709959): phosphatidylinositol 4,5-bisphosphate 3-kinase catalytic subunit alpha isoform [K00922; EC 2.7.1.153]
  PIK3CD (710552): phosphatidylinositol 4,5-bisphosphate 3-kinase catalytic subunit delta isoform isoform X1 [K00922; EC 2.7.1.153]
  PIK3CB (716098): phosphatidylinositol 4,5-bisphosphate 3-kinase catalytic subunit beta isoform isoform X1 [K00922; EC 2.7.1.153]
  PTEN (705121): phosphatidylinositol 3,4,5-trisphosphate 3-phosphatase and dual-specificity protein phosphatase PTEN [K01110; EC 3.1.3.16, 3.1.3.48, 3.1.3.67]
  PLD1 (694963): phospholipase D1 isoform X1 [K01115; EC 3.1.4.4]
  PLD2 (721573): phospholipase D2 isoform X2 [K01115; EC 3.1.4.4]
  CTSD (703534): cathepsin D precursor [K01379; EC 3.4.23.5]
  ACER1 (699093): alkaline ceramidase 1 isoform X2 [K01441; EC 3.5.1.23]
  ACER2 (712170): alkaline ceramidase 2 isoform X1 [K01441; EC 3.5.1.23]
  SGPL1 (716245): sphingosine-1-phosphate lyase 1 [K01634; EC 4.1.2.27]
  BAX (718948): apoptosis regulator BAX [K02159]
  BCL2 (707407): apoptosis regulator Bcl-2 [K02161]
  NFKB1 (710324): nuclear factor NF-kappa-B p105 subunit [K02580]
  PIK3R1 (698996): phosphatidylinositol 3-kinase regulatory subunit alpha [K02649]
  PIK3R3 (707310): phosphatidylinositol 3-kinase regulatory subunit gamma [K02649]
  PIK3R2 (719367): phosphatidylinositol 3-kinase regulatory subunit beta [K02649]
  PRKCA (718412): protein kinase C alpha type [K02677; EC 2.7.11.13]
  HRAS (698830): GTPase HRas [K02833]
  TNF (715467): tumor necrosis factor [K03156]
  TNFRSF1A (722033): tumor necrosis factor receptor superfamily member 1A [K03158]
  TRADD (698160): tumor necrosis factor receptor type 1-associated DEATH domain protein isoform X1 [K03171]
  TRAF2 (708391): TNF receptor-associated factor 2 [K03173; EC 2.3.2.27]
  PPP2R1B (710387): serine/threonine-protein phosphatase 2A 65 kDa regulatory subunit A beta isoform isoform X1 [K03456]
  PPP2R1A (719929): serine/threonine-protein phosphatase 2A 65 kDa regulatory subunit A alpha isoform [K03456]
  KNG1 (707466): kininogen-1 [K03898]
  BDKRB2 (703698): B2 bradykinin receptor [K03916]
  OPRD1 (717256): delta-type opioid receptor isoform X1 [K04213]
  ADORA1 (703638): adenosine receptor A1 [K04265]
  ADORA3 (704295): adenosine A3 receptor [K04268]
  S1PR1 (716813): sphingosine 1-phosphate receptor 1 [K04288]
  S1PR3 (700903): sphingosine-1-phosphate receptor 3 [K04290]
  S1PR2 (712143): sphingosine-1-phosphate receptor 2 [K04292]
  S1PR4 (712637): sphingosine 1-phosphate receptor 4 [K04293]
  S1PR5 (712977): sphingosine-1-phosphate receptor 5 [K04295]
  GNA12 (100429106): guanine nucleotide-binding protein subunit alpha-12 isoform X1 [K04346]
  PPP2R2D (699520): serine/threonine-protein phosphatase 2A 55 kDa regulatory subunit B delta isoform isoform X1 [K04354]
  PPP2R2B (706988): serine/threonine-protein phosphatase 2A 55 kDa regulatory subunit B beta isoform isoform X1 [K04354]
  PPP2R2C (711023): protein phosphatase 2, regulatory subunit B, gamma [K04354]
  PPP2R2A (711920): serine/threonine-protein phosphatase 2A 55 kDa regulatory subunit B alpha isoform isoform X1 [K04354]
  RAF1 (694725): RAF proto-oncogene serine/threonine-protein kinase [K04366; EC 2.7.11.1]
  MAP2K1 (710415): dual specificity mitogen-activated protein kinase kinase 1 [K04368; EC 2.7.12.2]
  MAP2K2 (721821): dual specificity mitogen-activated protein kinase kinase 2 isoform X1 [K04369; EC 2.7.12.2]
  MAPK1 (698569): mitogen-activated protein kinase 1 [K04371; EC 2.7.11.24]
  MAPK3 (708938): mitogen-activated protein kinase 3 isoform X1 [K04371; EC 2.7.11.24]
  PPP2CB (695118): serine/threonine-protein phosphatase 2A catalytic subunit beta isoform [K04382; EC 3.1.3.16]
  PPP2CA (710326): serine/threonine-protein phosphatase 2A catalytic subunit alpha isoform isoform X1 [K04382; EC 3.1.3.16]
  695596: ras-related C3 botulinum toxin substrate 1-like; K04392 Ras-related C3 botulinum toxin substrate 1 [K04392]
  RAC1 (717755): ras-related C3 botulinum toxin substrate 1 isoform X1 [K04392]
  MAP3K5 (711382): mitogen-activated protein kinase kinase kinase 5 isoform X1 [K04426; EC 2.7.11.25]
  MAPK10 (699736): mitogen-activated protein kinase 10 isoform 1 [K04440; EC 2.7.11.24]
  MAPK8 (711115): mitogen-activated protein kinase 8 isoform X1 [K04440; EC 2.7.11.24]
  MAPK9 (715782): mitogen-activated protein kinase 9 isoform X2 [K04440; EC 2.7.11.24]
  MAPK12 (715745): mitogen-activated protein kinase 12 isoform X1 [K04441; EC 2.7.11.24]
  MAPK11 (715794): mitogen-activated protein kinase 11 [K04441; EC 2.7.11.24]
  MAPK14 (718976): mitogen-activated protein kinase 14 isoform X1 [K04441; EC 2.7.11.24]
  MAPK13 (719085): mitogen-activated protein kinase 13 isoform X1 [K04441; EC 2.7.11.24]
  TP53 (716170): cellular tumor antigen p53 [K04451]
  AKT1 (697747): RAC-alpha serine/threonine-protein kinase [K04456; EC 2.7.11.1]
  AKT2 (700591): RAC-beta serine/threonine-protein kinase [K04456; EC 2.7.11.1]
  AKT3 (714717): RAC-gamma serine/threonine-protein kinase [K04456; EC 2.7.11.1]
  RHOA (706455): transforming protein RhoA [K04513]
  ROCK1 (698223): rho-associated protein kinase 1 [K04514; EC 2.7.11.39]
  ROCK2 (708444): rho-associated protein kinase 2 [K04514, K17388; EC 2.7.11.39, 2.7.11.39]
  GNAI3 (699310): guanine nucleotide-binding protein G(k) subunit alpha [K04630]
  GNAI2 (703780): guanine nucleotide-binding protein G(i) subunit alpha-2 [K04630]
  GNAI1 (708940): guanine nucleotide-binding protein G(i) subunit alpha-1 isoform X1 [K04630]
  GNAQ (705680): guanine nucleotide-binding protein G(q) subunit alpha [K04634]
  GNA13 (718144): guanine nucleotide-binding protein subunit alpha-13 isoform X1 [K04639]
  CERS1 (106994665): ceramide synthase 1 isoform X1 [K04710; EC 2.3.1.299]
  DEGS1 (702128): sphingolipid delta(4)-desaturase DES1 [K04712; EC 1.14.19.17, 1.14.18.5]
  DEGS2 (717222): sphingolipid delta(4)-desaturase/C4-monooxygenase DES2 [K04712; EC 1.14.19.17, 1.14.18.5]
  SGMS2 (695947): phosphatidylcholine:ceramide cholinephosphotransferase 2 [K04714; EC 2.7.8.27, 2.7.8.48, 3.1.4.62]
  SGMS1 (704027): phosphatidylcholine:ceramide cholinephosphotransferase 1 [K04714; EC 2.7.8.27, 2.7.8.48, 3.1.4.62]
  SGPP1 (709364): sphingosine-1-phosphate phosphatase 1 [K04716; EC 3.1.3.114]
  SGPP2 (705674): sphingosine-1-phosphate phosphatase 2 isoform X1 [K04717; EC 3.1.3.114]
  SPHK1 (710441): sphingosine kinase 1 isoform X1 [K04718; EC 2.7.1.91]
  SPHK2 (718088): sphingosine kinase 2 [K04718; EC 2.7.1.91]
  BID (100426724): BH3-interacting domain death agonist isoform X2 [K04726]
  RELA (715919): transcription factor p65 isoform X1 [K04735]
  ABCC1 (717857): multidrug resistance-associated protein 1 [K05665; EC 7.6.2.3]
  FYN (574214): tyrosine-protein kinase Fyn isoform X1 [K05703; EC 2.7.10.2]
  PLCB2 (701951): 1-phosphatidylinositol 4,5-bisphosphate phosphodiesterase beta-2 [K05858; EC 3.1.4.11]
  PLCB3 (717764): 1-phosphatidylinositol 4,5-bisphosphate phosphodiesterase beta-3 [K05858; EC 3.1.4.11]
  PLCB1 (718387): 1-phosphatidylinositol 4,5-bisphosphate phosphodiesterase beta-1 [K05858; EC 3.1.4.11]
  PLCB4 (718418): 1-phosphatidylinositol 4,5-bisphosphate phosphodiesterase beta-4 isoform X3 [K05858; EC 3.1.4.11]
  PDPK1 (697523): 3-phosphoinositide-dependent protein kinase 1 isoform X2 [K06276; EC 2.7.11.1]
  KRAS (707977): GTPase KRas [K07827]
  NRAS (709089): GTPase NRas [K07828]
  RAC2 (696709): ras-related C3 botulinum toxin substrate 2 [K07860]
  RAC3 (719305): ras-related C3 botulinum toxin substrate 3 isoform X1 [K07861]
  FCER1G (720291): high affinity immunoglobulin epsilon receptor subunit gamma precursor [K07983]
  FCER1A (719324): high affinity immunoglobulin epsilon receptor subunit alpha [K08089]
  MS4A2 (697830): high affinity immunoglobulin epsilon receptor subunit beta [K08090]
  GAB2 (700197): GRB2-associated-binding protein 2 [K08091]
  PPP2R3B (114669841): LOW QUALITY PROTEIN: serine/threonine-protein phosphatase 2A regulatory subunit B'' subunit beta [K11583]
  PPP2R3C (694616): serine/threonine-protein phosphatase 2A regulatory subunit B'' subunit gamma isoform X1 [K11583]
  709587: serine/threonine-protein phosphatase 2A regulatory subunit B'' subunit beta [K11583]
  PPP2R3A (717078): serine/threonine-protein phosphatase 2A regulatory subunit B'' subunit alpha [K11583]
  PPP2R5D (699163): serine/threonine-protein phosphatase 2A 56 kDa regulatory subunit delta isoform isoform X1 [K11584]
  PPP2R5E (708583): serine/threonine-protein phosphatase 2A 56 kDa regulatory subunit epsilon isoform [K11584]
  PPP2R5A (716313): serine/threonine-protein phosphatase 2A 56 kDa regulatory subunit alpha isoform [K11584]
  PPP2R5C (718894): serine/threonine-protein phosphatase 2A 56 kDa regulatory subunit gamma isoform isoform X9 [K11584]
  PPP2R5B (722026): serine/threonine-protein phosphatase 2A 56 kDa regulatory subunit beta isoform [K11584]
  ASAH1 (703699): acid ceramidase isoform X1 [K12348; EC 3.5.1.23]
  ASAH2 (703913): neutral ceramidase isoform X1 [K12349; EC 3.5.1.23]
  SMPD1 (711248): sphingomyelin phosphodiesterase [K12350; EC 3.1.4.12]
  SMPD2 (698865): sphingomyelin phosphodiesterase 2 [K12351; EC 3.1.4.12]
  NOS3 (714231): nitric oxide synthase, endothelial isoform X1 [K13242; EC 1.14.13.39]
  PRKCE (714533): protein kinase C epsilon type [K18050; EC 2.7.11.13]
  PRKCZ (710340): protein kinase C zeta type isoform X1 [K18952; EC 2.7.11.13]
  NSMAF (698508): factor associated with neutral sphingomyelinase activation [K18953]
  PRKCB (701195): protein kinase C beta type [K19662; EC 2.7.11.13]
  PRKCG (720263): protein kinase C gamma type [K19663; EC 2.7.11.13]
  CERS6 (704953): ceramide synthase 6 [K23727; EC 2.3.1.291]
  CERS5 (713449): ceramide synthase 5 isoform X5 [K23727; EC 2.3.1.291]
  CERS4 (706728): ceramide synthase 4 [K24621; EC 2.3.1.297]
  CERS2 (716180): ceramide synthase 2 [K24621; EC 2.3.1.297]
  CERS3 (693696): ceramide synthase 3 [K24622; EC 2.3.1.297, 2.3.1.298]
  SPTSSB (100425252): serine palmitoyltransferase small subunit [K26384]
  SPTSSA (717580): serine palmitoyltransferase small subunit [K26384]
